Tetrahydrofolate interconversion in Paractinoplanes atraurantiacus

Class: One-carbon metabolism. Proteins placed by automatic annotation (unreviewed entries).

Member: glycine hydroxymethyltransferase (EC 2.1.2.1). Genes: glyA (SAMN05421748_101936, A0A285FGZ0), glyA (SAMN05421748_12312, A0A285JND0)
  (6R)-5,10-methylene-5,6,7,8-tetrahydrofolate + glycine + H2O = (6S)-5,6,7,8-tetrahydrofolate + L-serine [RHEA:15481]
Member: methylenetetrahydrofolate reductase (NADH) (EC 1.5.1.54); methylenetetrahydrofolate reductase [NAD(P)H] (EC 1.5.1.20). Genes: SAMN05421748_10423 (A0A285HCX0)
  (6S)-5-methyl-5,6,7,8-tetrahydrofolate + NAD(+) = (6R)-5,10-methylene-5,6,7,8-tetrahydrofolate + NADH + H(+) [RHEA:19821]
Member: methylenetetrahydrofolate dehydrogenase (NADP(+)) (EC 1.5.1.5); methenyltetrahydrofolate cyclohydrolase (EC 3.5.4.9). Genes: folD (SAMN05421748_11014, A0A285IQV9)
  (6R)-5,10-methylene-5,6,7,8-tetrahydrofolate + NADP(+) = (6R)-5,10-methenyltetrahydrofolate + NADPH [RHEA:22812]
  (6R)-5,10-methenyltetrahydrofolate + H2O = (6R)-10-formyltetrahydrofolate + H(+) [RHEA:23700]
Other members. Genes: SAMN05421748_12680 (A0A285JVF6)
